A KEGG organism pathway
Organism: Enterobacter kobei ENHKU01 (Prokaryotes > Bacteria > Enterobacteria > Enterobacter)
Projected from a reference pathway through KEGG orthologs, so not all of it need apply to this organism.
Only part of this genome's gene assignments is listed here.

## Reactions
* L-Glutamate => L-Glutamyl 5-phosphate. ATP + L-Glutamate <=> ADP + L-Glutamyl 5-phosphate (R00239, EC 2.7.2.11). Catalysed by glutamate 5-kinase: ECENHK_04630.
* L-Glutamyl 5-phosphate => L-Glutamate 5-semialdehyde. L-Glutamate 5-semialdehyde + Orthophosphate + NADP+ <=> L-Glutamyl 5-phosphate + NADPH + H+ (R03313, EC 1.2.1.41). Catalysed by glutamate-5-semialdehyde dehydrogenase: proA (ECENHK_04635).

Name of this pathway: Carbapenem biosynthesis - Enterobacter kobei ENHKU01
KEGG pathway eno00332
Class: Metabolism > Biosynthesis of other secondary metabolites

Carbapenems are broad-spectrum beta-lactam antibiotics, which are often considered as the antibiotics of last resort. A naturally occurring carbapenem, thienamycin, was first discovered in Streptomyces cattleya. This diagram shows how a simple carbapenem, carbapenem-3-carboxylate, is synthesized from malonyl-CoA and pyrroline-5-carboxylate. For structurally complex carbapenems, such as thienamycin, olivanic acid, epi-thienamycin and carbapenems of the OA-6129 group, uncertainty remains about the mechanism and timing for the inversion of the C-5 carbapenam bridgehead, the desaturation of the C-2/C-3 bond and the attachment of the C-2 and C-6 side chains.
